Organism: Secale cereale

Inferred computationally, by protein orthology, from the curated rice pathway; names of forms and residue numbers follow that pathway's proteins.

Steps, following the curated links (steps without a link are placed after those that make their inputs):

1. aspartate kinase
Equation: L-Asp + ATP → L-aspartyl-4-phosphate + ADP
Location: cytosol
Catalyst: aspartate kinase, aspartate kinase activity (EC 2.7.2.4)
Where:
  L-Asp = L-aspartate(1-)
  L-aspartyl-4-phosphate = 4-phospho-L-aspartic acid
  aspartate kinase = any of SECCE7Rv1G0457240, SECCE3Rv1G0209340, SECCE5Rv1G0323030
Followed by: step 2
Leads on, in another pathway, to: aspartate-semialdehyde dehydrogenase plastidic

2. aspartate-semialdehyde dehydrogenase
Equation: L-aspartyl-4-phosphate + NADPH + H+ → L-aspartate-semialdehyde + NADP+ + Pi
Location: cytosol
Catalyst: aspartate-semialdehyde dehydrogenase, aspartate-semialdehyde dehydrogenase (NADP+) activity (EC 1.2.1.11)
Where:
  L-aspartate-semialdehyde = L-aspartic 4-semialdehyde
  aspartate-semialdehyde dehydrogenase = any of SECCE4Rv1G0224310, SECCE5Rv1G0354160
Followed by: step 3
Leads on, in another pathway, to: homoserine dehydrogenase

3. dihydrodipicolinate synthase
Equation: L-aspartate-semialdehyde + PYR → L-2,3-dihydrodipicolinate + 2 H2O
Location: cytosol
Catalyst: Homologues of dihydrodipicolinate synthase (LOC_OS04G48540.1), 4-hydroxy-tetrahydrodipicolinate synthase activity (EC 4.3.3.7)
Where:
  PYR = pyruvate
  L-2,3-dihydrodipicolinate = (S)-2,3-dihydrodipicolinic acid
  Homologues of dihydrodipicolinate synthase (LOC_OS04G48540.1) = any of SECCE2Rv1G0130060, SECCE2Rv1G0116150
Followed by: step 4
Leads on, in another pathway, to: dihydrodipicolinate reductase plastidic

4. dihydrodipicolinate reductase
Equation: L-2,3-dihydrodipicolinate + NAD(P)H + H+ → tetrahydrodipicolinate + NAD(P)+
Location: cytosol
Catalyst: dihydrodipicolinate reductase, 4-hydroxy-tetrahydrodipicolinate reductase activity (EC 1.17.1.8)
Where:
  NAD(P)H = any of NADH, NADPH
  tetrahydrodipicolinate = (S)-2,3,4,5-tetrahydrodipicolinate(2-)
  NAD(P)+ = any of NAD+, NADP+
  dihydrodipicolinate reductase = any of SECCE4Rv1G0224310, SECCE1Rv1G0013750, SECCE7Rv1G0484630, SECCE6Rv1G0396760, SECCE7Rv1G0516280, SECCE7Rv1G0475070, SECCE6Rv1G0387240, SECCE5Rv1G0371370, SECCE7Rv1G0492540
Leads on, in another pathway, to: diaminopimelate aminotransferase plastidic

5. diaminopimelate decarboxylase
Equation: meso-diaminopimelate → CO2 + L-Lys
Location: cytosol
Catalyst: SECCE6Rv1G0382510, diaminopimelate decarboxylase activity (EC 4.1.1.20)
Where:
  meso-diaminopimelate = meso-2,6-diaminopimelic acid
  L-Lys = L-lysinium(1+)

Participating genes (16): SECCE1Rv1G0013750, SECCE2Rv1G0116150, SECCE2Rv1G0130060, SECCE3Rv1G0209340, SECCE4Rv1G0224310, SECCE5Rv1G0323030, SECCE5Rv1G0354160, SECCE5Rv1G0371370, SECCE6Rv1G0382510, SECCE6Rv1G0387240, SECCE6Rv1G0396760, SECCE7Rv1G0457240, SECCE7Rv1G0475070, SECCE7Rv1G0484630, SECCE7Rv1G0492540, SECCE7Rv1G0516280

Pathway: Lysine biosynthesis II
Plant Reactome R-SCR-1119283; GO: obsolete L-lysine biosynthetic process via diaminopimelate and L-2-acetamido-6-oxoheptanedioate (GO:0033360)

Part of: Amino acid biosynthesis